L-rhamnose degradation in Musicola paradisiaca Ech703

Class: Carbohydrate degradation. Proteins placed by automatic annotation (unreviewed entries).

Sub-pathway: glycerone phosphate from L-rhamnose
Step 1 of 3: L-rhamnose isomerase (EC 5.3.1.14). Genes: rhaA (Dd703_3486, C6C3E8)
  L-rhamnopyranose = L-rhamnulose [RHEA:23160]
Step 2 of 3: rhamnulokinase (EC 2.7.1.5). Genes: rhaB (Dd703_3485, C6C3E7)
  L-rhamnulose + ATP = L-rhamnulose 1-phosphate + ADP + H(+) [RHEA:20117]
Step 3 of 3: rhamnulose-1-phosphate aldolase (EC 4.1.2.19). Genes: rhaD (Dd703_3487, C6C3E9)
  L-rhamnulose 1-phosphate = (S)-lactaldehyde + dihydroxyacetone phosphate [RHEA:19689]
